Chorismate biosynthesis in Chryseobacterium piperi

Class: Metabolic intermediate biosynthesis. Proteins placed by automatic annotation (unreviewed entries).

Sub-pathway: chorismate from D-erythrose 4-phosphate and phosphoenolpyruvate
Step 3 of 7: 3-dehydroquinate dehydratase (EC 4.2.1.10). Genes: aroQ (IQ37_00195, A0A086BMS9)
  3-dehydroquinate = 3-dehydroshikimate + H2O [RHEA:21096]
Step 5 of 7: shikimate kinase (EC 2.7.1.71). Genes: aroK (IQ37_04300, A0A086BL29)
  shikimate + ATP = 3-phosphoshikimate + ADP + H(+) [RHEA:13121]
Step 6 of 7: 3-phosphoshikimate 1-carboxyvinyltransferase (EC 2.5.1.19). Genes: aroA (IQ37_06425, A0A086BJS7)
  3-phosphoshikimate + phosphoenolpyruvate = 5-O-(1-carboxyvinyl)-3-phosphoshikimate + phosphate [RHEA:21256]
Step 7 of 7: chorismate synthase (EC 4.2.3.5). Genes: aroC (IQ37_17210, A0A086AKL1)
  5-O-(1-carboxyvinyl)-3-phosphoshikimate = chorismate + phosphate [RHEA:21020]
